Lipoic acid metabolism - Paenibacillus sabinae
KEGG pathway psab00785
Organism: Paenibacillus sabinae (Prokaryotes > Bacteria > Bacilli > Paenibacillus)
Derived from the reference map by orthology, which does not show that the pathway is active here.
Class: Metabolism > Metabolism of cofactors and vitamins

## Pyruvate oxidation, pyruvate => acetyl-CoA (module M00307, complete in this genome)
(1) Pyruvate + Thiamin diphosphate => 2-(alpha-Hydroxyethyl)thiamine diphosphate. Pyruvate + Thiamin diphosphate <=> 2-(alpha-Hydroxyethyl)thiamine diphosphate + CO2 (R00014, EC 1.2.4.1). Catalysed by pyruvate dehydrogenase E1 component subunit alpha: PSAB_13950; pyruvate dehydrogenase E1 component subunit beta: PSAB_13945.
(2) 2-(alpha-Hydroxyethyl)thiamine diphosphate + Enzyme N6-(lipoyl)lysine <=> [Dihydrolipoyllysine-residue acetyltransferase] S-acetyldihydrolipoyllysine + Thiamin diphosphate (R03270, EC 1.2.4.1). Catalysed by pyruvate dehydrogenase E1 component subunit alpha: PSAB_13950; pyruvate dehydrogenase E1 component subunit beta: PSAB_13945.
(3) [Dihydrolipoyllysine-residue acetyltransferase] S-acetyldihydrolipoyllysine => Acetyl-CoA + Enzyme N6-(dihydrolipoyl)lysine. Acetyl-CoA + Enzyme N6-(dihydrolipoyl)lysine <=> CoA + [Dihydrolipoyllysine-residue acetyltransferase] S-acetyldihydrolipoyllysine (R02569, EC 2.3.1.12). Catalysed by pyruvate dehydrogenase E2 component (dihydrolipoyllysine-residue acetyltransferase): PSAB_19915, PSAB_13940.
- Alternative to steps 1-3: Pyruvate => Acetyl-CoA. Pyruvate + CoA + NAD+ <=> Acetyl-CoA + CO2 + NADH + H+ (R00209, EC 1.2.1.104). Catalysed by pyruvate dehydrogenase E1 component subunit alpha: PSAB_13950; pyruvate dehydrogenase E1 component subunit beta: PSAB_13945; dihydrolipoyl dehydrogenase: PSAB_13935, PSAB_19910, PSAB_16495; pyruvate dehydrogenase E2 component (dihydrolipoyllysine-residue acetyltransferase): PSAB_19915, PSAB_13940. Alternatively: 2 Reduced ferredoxin + Acetyl-CoA + CO2 + 2 H+ <=> 2 Oxidized ferredoxin + Pyruvate + CoA (R01196, EC 1.2.7.1). Catalysed by pyruvate ferredoxin oxidoreductase alpha subunit: PSAB_14305; pyruvate ferredoxin oxidoreductase gamma subunit: PSAB_14310.
(4) Enzyme N6-(dihydrolipoyl)lysine <=> Enzyme N6-(lipoyl)lysine. Enzyme N6-(dihydrolipoyl)lysine + NAD+ <=> Enzyme N6-(lipoyl)lysine + NADH + H+ (R07618, EC 1.8.1.4). Catalysed by dihydrolipoyl dehydrogenase: PSAB_13935, PSAB_19910, PSAB_16495.

## Lipoic acid biosynthesis, plants and bacteria, octanoyl-ACP => dihydrolipoyl-E2/H (module M00881, complete in this genome)
(1) Octanoyl-[acp] => [Lipoyl-carrier protein E2]-N6-octanoyl-L-lysine. Octanoyl-[acp] + Lipoyl-carrier protein E2 <=> [Lipoyl-carrier protein E2]-N6-octanoyl-L-lysine + Acyl-carrier protein (R12427, EC 2.3.1.181). Catalysed by lipoyl(octanoyl) transferase: PSAB_16470.
(2) [Lipoyl-carrier protein E2]-N6-octanoyl-L-lysine => Enzyme N6-(dihydrolipoyl)lysine. [Lipoyl-carrier protein E2]-N6-octanoyl-L-lysine + [Fe-S] cluster scaffold protein carrying a [4Fe-4S]2+ cluster + 2 S-Adenosyl-L-methionine + 2 Reduced [2Fe-2S] ferredoxin + 8 H+ <=> Enzyme N6-(dihydrolipoyl)lysine + [Fe-S] cluster scaffold protein + 2 Hydrogen sulfide + 4 Fe2+ + 2 L-Methionine + 2 5'-Deoxyadenosine + 2 Oxidized [2Fe-2S] ferredoxin (R12423, EC 2.8.1.8). Catalysed by lipoyl synthase: PSAB_19895.
(3) From the substrate of step 1: Octanoyl-[acp] => [Glycine cleavage system H]-N6-octanoyl-L-lysine. Octanoyl-[acp] + Glycine cleavage system H <=> [Glycine cleavage system H]-N6-octanoyl-L-lysine + Acyl-carrier protein (R12428, EC 2.3.1.181). Catalysed by lipoyl(octanoyl) transferase: PSAB_16470.
(4) [Glycine cleavage system H]-N6-octanoyl-L-lysine => Dihydrolipoylprotein. [Glycine cleavage system H]-N6-octanoyl-L-lysine + [Fe-S] cluster scaffold protein carrying a [4Fe-4S]2+ cluster + 2 S-Adenosyl-L-methionine + 2 Reduced [2Fe-2S] ferredoxin + 8 H+ <=> Dihydrolipoylprotein + [Fe-S] cluster scaffold protein + 2 Hydrogen sulfide + 4 Fe2+ + 2 L-Methionine + 2 5'-Deoxyadenosine + 2 Oxidized [2Fe-2S] ferredoxin (R12424, EC 2.8.1.8). Catalysed by lipoyl synthase: PSAB_19895.

## Glycine cleavage system (module M00621, complete in this genome)
(1) Glycine + Lipoylprotein <=> [Protein]-S8-aminomethyldihydrolipoyllysine + CO2 (R03425, EC 1.4.4.2). Catalysed by glycine cleavage system P protein (glycine dehydrogenase) subunit 1: PSAB_22040; glycine cleavage system P protein (glycine dehydrogenase) subunit 2: PSAB_22045.
(2) [Protein]-S8-aminomethyldihydrolipoyllysine + Tetrahydrofolate <=> Dihydrolipoylprotein + 5,10-Methylenetetrahydrofolate + Ammonia (R04125, EC 2.1.2.10). Catalysed by glycine cleavage system T protein (aminomethyltransferase): PSAB_22035.
(3) Dihydrolipoylprotein <=> Lipoylprotein. Dihydrolipoylprotein + NAD+ <=> Lipoylprotein + NADH + H+ (R03815, EC 1.8.1.4). Catalysed by dihydrolipoyl dehydrogenase: PSAB_13935, PSAB_19910, PSAB_16495.
(4) From the substrate of step 2: Glycine + Tetrahydrofolate => Ammonia + 5,10-Methylenetetrahydrofolate. Glycine + Tetrahydrofolate + NAD+ <=> 5,10-Methylenetetrahydrofolate + Ammonia + CO2 + NADH + H+ (R01221, EC 1.4.1.27). Catalysed by glycine cleavage system P protein (glycine dehydrogenase) subunit 1: PSAB_22040; glycine cleavage system P protein (glycine dehydrogenase) subunit 2: PSAB_22045; dihydrolipoyl dehydrogenase: PSAB_13935, PSAB_19910, PSAB_16495; glycine cleavage system T protein (aminomethyltransferase): PSAB_22035; glycine cleavage system H protein: PSAB_22030.

## Further reactions
- Dihydrolipoylprotein => Enzyme N6-(dihydrolipoyl)lysine. Dihydrolipoylprotein + Lipoyl-carrier protein E2 <=> Glycine cleavage system H + Enzyme N6-(dihydrolipoyl)lysine (R12432, EC 2.3.1.204). Catalysed by lipoyl-[GcvH]:protein N-lipoyltransferase: PSAB_02365.
- Links Enzyme N6-(dihydrolipoyl)lysine + 2-Methylpropanoyl-CoA and [Dihydrolipoyllysine-residue (2-methylpropanoyl)transferase] S-(2-methylpropanoyl)dihydrolipoyllysine. 2-Methylpropanoyl-CoA + Enzyme N6-(dihydrolipoyl)lysine <=> CoA + [Dihydrolipoyllysine-residue (2-methylpropanoyl)transferase] S-(2-methylpropanoyl)dihydrolipoyllysine (R02662, EC 2.3.1.168). Catalysed by 2-oxoisovalerate dehydrogenase E2 component (dihydrolipoyl transacylase): PSAB_16475.
- Links Enzyme N6-(dihydrolipoyl)lysine + (S)-2-Methylbutanoyl-CoA and [Dihydrolipoyllysine-residue (2-methylpropanoyl)transferase] S-(2-methylbutanoyl)dihydrolipoyllysine. (S)-2-Methylbutanoyl-CoA + Enzyme N6-(dihydrolipoyl)lysine <=> CoA + [Dihydrolipoyllysine-residue (2-methylpropanoyl)transferase] S-(2-methylbutanoyl)dihydrolipoyllysine (R03174, EC 2.3.1.168). Catalysed by 2-oxoisovalerate dehydrogenase E2 component (dihydrolipoyl transacylase): PSAB_16475.
- Links Enzyme N6-(dihydrolipoyl)lysine + 3-Methylbutanoyl-CoA and [Dihydrolipoyllysine-residue (2-methylpropanoyl)transferase] S-(3-methylbutanoyl)dihydrolipoyllysine. 3-Methylbutanoyl-CoA + Enzyme N6-(dihydrolipoyl)lysine <=> CoA + [Dihydrolipoyllysine-residue (2-methylpropanoyl)transferase] S-(3-methylbutanoyl)dihydrolipoyllysine (R04097, EC 2.3.1.168). Catalysed by 2-oxoisovalerate dehydrogenase E2 component (dihydrolipoyl transacylase): PSAB_16475.
- 2-Oxoglutarate + Thiamin diphosphate => 3-Carboxy-1-hydroxypropyl-ThPP. 2-Oxoglutarate + Thiamin diphosphate <=> 3-Carboxy-1-hydroxypropyl-ThPP + CO2 (R00621, EC 1.2.4.2). Catalysed by 2-oxoglutarate dehydrogenase E1 component: PSAB_01510.
- 3-Carboxy-1-hydroxypropyl-ThPP + Enzyme N6-(lipoyl)lysine <=> [Dihydrolipoyllysine-residue succinyltransferase] S-succinyldihydrolipoyllysine + Thiamin diphosphate (R03316, EC 1.2.4.2). Catalysed by 2-oxoglutarate dehydrogenase E1 component: PSAB_01510.
- Links Thiamin diphosphate + 3-Methyl-2-oxobutanoic acid and 2-Methyl-1-hydroxypropyl-ThPP. 3-Methyl-2-oxobutanoic acid + Thiamin diphosphate <=> 2-Methyl-1-hydroxypropyl-ThPP + CO2 (R07599, EC 1.2.4.4). Catalysed by 2-oxoisovalerate dehydrogenase E1 component subunit alpha: PSAB_16490; 2-oxoisovalerate dehydrogenase E1 component subunit beta: PSAB_16485.
- Links 2-Methyl-1-hydroxypropyl-ThPP + Enzyme N6-(lipoyl)lysine and Thiamin diphosphate + [Dihydrolipoyllysine-residue (2-methylpropanoyl)transferase] S-(2-methylpropanoyl)dihydrolipoyllysine. 2-Methyl-1-hydroxypropyl-ThPP + Enzyme N6-(lipoyl)lysine <=> [Dihydrolipoyllysine-residue (2-methylpropanoyl)transferase] S-(2-methylpropanoyl)dihydrolipoyllysine + Thiamin diphosphate (R07600, EC 1.2.4.4). Catalysed by 2-oxoisovalerate dehydrogenase E1 component subunit alpha: PSAB_16490; 2-oxoisovalerate dehydrogenase E1 component subunit beta: PSAB_16485.
- Links Thiamin diphosphate + 4-Methyl-2-oxopentanoate and 3-Methyl-1-hydroxybutyl-ThPP. 4-Methyl-2-oxopentanoate + Thiamin diphosphate <=> 3-Methyl-1-hydroxybutyl-ThPP + CO2 (R07601, EC 1.2.4.4). Catalysed by 2-oxoisovalerate dehydrogenase E1 component subunit alpha: PSAB_16490; 2-oxoisovalerate dehydrogenase E1 component subunit beta: PSAB_16485.
- Links 3-Methyl-1-hydroxybutyl-ThPP + Enzyme N6-(lipoyl)lysine and Thiamin diphosphate + [Dihydrolipoyllysine-residue (2-methylpropanoyl)transferase] S-(3-methylbutanoyl)dihydrolipoyllysine. 3-Methyl-1-hydroxybutyl-ThPP + Enzyme N6-(lipoyl)lysine <=> [Dihydrolipoyllysine-residue (2-methylpropanoyl)transferase] S-(3-methylbutanoyl)dihydrolipoyllysine + Thiamin diphosphate (R07602, EC 1.2.4.4). Catalysed by 2-oxoisovalerate dehydrogenase E1 component subunit alpha: PSAB_16490; 2-oxoisovalerate dehydrogenase E1 component subunit beta: PSAB_16485.
- Links Thiamin diphosphate + (S)-3-Methyl-2-oxopentanoic acid and 2-Methyl-1-hydroxybutyl-ThPP. (S)-3-Methyl-2-oxopentanoic acid + Thiamin diphosphate <=> 2-Methyl-1-hydroxybutyl-ThPP + CO2 (R07603, EC 1.2.4.4). Catalysed by 2-oxoisovalerate dehydrogenase E1 component subunit alpha: PSAB_16490; 2-oxoisovalerate dehydrogenase E1 component subunit beta: PSAB_16485.
- Links 2-Methyl-1-hydroxybutyl-ThPP + Enzyme N6-(lipoyl)lysine and Thiamin diphosphate + [Dihydrolipoyllysine-residue (2-methylpropanoyl)transferase] S-(2-methylbutanoyl)dihydrolipoyllysine. 2-Methyl-1-hydroxybutyl-ThPP + Enzyme N6-(lipoyl)lysine <=> [Dihydrolipoyllysine-residue (2-methylpropanoyl)transferase] S-(2-methylbutanoyl)dihydrolipoyllysine + Thiamin diphosphate (R07604, EC 1.2.4.4). Catalysed by 2-oxoisovalerate dehydrogenase E1 component subunit alpha: PSAB_16490; 2-oxoisovalerate dehydrogenase E1 component subunit beta: PSAB_16485.
- (R)-Lipoate => Lipoyl-AMP. ATP + (R)-Lipoate <=> Diphosphate + Lipoyl-AMP (R07770, EC 6.3.1.20). Catalysed by lipoate---protein ligase: PSAB_06380.
- Octanoic acid => [Lipoyl-carrier protein E2]-N6-octanoyl-L-lysine. ATP + Octanoic acid + Lipoyl-carrier protein E2 <=> [Lipoyl-carrier protein E2]-N6-octanoyl-L-lysine + AMP + Diphosphate (R12429, EC 6.3.1.20). Catalysed by lipoate---protein ligase: PSAB_06380.
- (R)-Lipoate => Lipoylprotein. ATP + (R)-Lipoate + Glycine cleavage system H <=> Lipoylprotein + AMP + Diphosphate (R12433, EC 6.3.1.20). Catalysed by lipoate---protein ligase: PSAB_06380.
- Dihydrolipoate => Dihydrolipoyl-AMP. ATP + Dihydrolipoate <=> Dihydrolipoyl-AMP + Diphosphate (R12434). Catalysed by lipoate---protein ligase: PSAB_06380.
- (R)-Lipoate => Enzyme N6-(lipoyl)lysine. ATP + (R)-Lipoate + Lipoyl-carrier protein E2 <=> Enzyme N6-(lipoyl)lysine + AMP + Diphosphate (R12449, EC 6.3.1.20). Catalysed by lipoate---protein ligase: PSAB_06380.

## Modules complete in this genome
- Glycine cleavage system (M00621)
- Pyruvate oxidation, pyruvate => acetyl-CoA (M00307)
- Lipoic acid biosynthesis, plants and bacteria, octanoyl-ACP => dihydrolipoyl-E2/H (M00881)
